Pathway: Lipoic acid metabolism - Mesorhizobium japonicum MAFF 303099
KEGG pathway mlo00785
Organism: Mesorhizobium japonicum MAFF 303099 (Prokaryotes > Bacteria > Alphaproteobacteria > Mesorhizobium)
Projected from a reference pathway through KEGG orthologs, so not all of it need apply to this organism.
Class: Metabolism > Metabolism of cofactors and vitamins

[Pyruvate oxidation, pyruvate => acetyl-CoA (module M00307, complete in this genome)]
Step 1: Pyruvate + Thiamin diphosphate => 2-(alpha-Hydroxyethyl)thiamine diphosphate. Pyruvate + Thiamin diphosphate <=> 2-(alpha-Hydroxyethyl)thiamine diphosphate + CO2 (R00014, EC 1.2.4.1). Catalysed by pyruvate dehydrogenase E1 component subunit alpha: mlr0383; pyruvate dehydrogenase E1 component subunit beta: mlr0384; pyruvate dehydrogenase E1 component: mlr9539.
Step 2: 2-(alpha-Hydroxyethyl)thiamine diphosphate + Enzyme N6-(lipoyl)lysine <=> [Dihydrolipoyllysine-residue acetyltransferase] S-acetyldihydrolipoyllysine + Thiamin diphosphate (R03270, EC 1.2.4.1). Catalysed by pyruvate dehydrogenase E1 component subunit alpha: mlr0383; pyruvate dehydrogenase E1 component subunit beta: mlr0384; pyruvate dehydrogenase E1 component: mlr9539.
Step 3: [Dihydrolipoyllysine-residue acetyltransferase] S-acetyldihydrolipoyllysine => Acetyl-CoA + Enzyme N6-(dihydrolipoyl)lysine. Acetyl-CoA + Enzyme N6-(dihydrolipoyl)lysine <=> CoA + [Dihydrolipoyllysine-residue acetyltransferase] S-acetyldihydrolipoyllysine (R02569, EC 2.3.1.12). Catalysed by pyruvate dehydrogenase E2 component (dihydrolipoyllysine-residue acetyltransferase): mll3627, mlr0385.
* Alternative to steps 1-3: Pyruvate => Acetyl-CoA. Pyruvate + CoA + NAD+ <=> Acetyl-CoA + CO2 + NADH + H+ (R00209, EC 1.2.1.104). Catalysed by pyruvate dehydrogenase E1 component subunit alpha: mlr0383; pyruvate dehydrogenase E1 component subunit beta: mlr0384; pyruvate dehydrogenase E1 component: mlr9539; dihydrolipoyl dehydrogenase: mll4296, mll4470, mlr0388; pyruvate dehydrogenase E2 component (dihydrolipoyllysine-residue acetyltransferase): mll3627, mlr0385.
Step 4: Enzyme N6-(dihydrolipoyl)lysine <=> Enzyme N6-(lipoyl)lysine. Enzyme N6-(dihydrolipoyl)lysine + NAD+ <=> Enzyme N6-(lipoyl)lysine + NADH + H+ (R07618, EC 1.8.1.4). Catalysed by dihydrolipoyl dehydrogenase: mll4296, mll4470, mlr0388.

[Lipoic acid biosynthesis, plants and bacteria, octanoyl-ACP => dihydrolipoyl-E2/H (module M00881, complete in this genome)]
Step 1: Octanoyl-[acp] => [Lipoyl-carrier protein E2]-N6-octanoyl-L-lysine. Octanoyl-[acp] + Lipoyl-carrier protein E2 <=> [Lipoyl-carrier protein E2]-N6-octanoyl-L-lysine + Acyl-carrier protein (R12427, EC 2.3.1.181). Catalysed by lipoyl(octanoyl) transferase: mlr1337.
Step 2: [Lipoyl-carrier protein E2]-N6-octanoyl-L-lysine => Enzyme N6-(dihydrolipoyl)lysine. [Lipoyl-carrier protein E2]-N6-octanoyl-L-lysine + [Fe-S] cluster scaffold protein carrying a [4Fe-4S]2+ cluster + 2 S-Adenosyl-L-methionine + 2 Reduced [2Fe-2S] ferredoxin + 8 H+ <=> Enzyme N6-(dihydrolipoyl)lysine + [Fe-S] cluster scaffold protein + 2 Hydrogen sulfide + 4 Fe2+ + 2 L-Methionine + 2 5'-Deoxyadenosine + 2 Oxidized [2Fe-2S] ferredoxin (R12423, EC 2.8.1.8). Catalysed by lipoyl synthase: mlr0392.
Step 3: From the substrate of step 1: Octanoyl-[acp] => [Glycine cleavage system H]-N6-octanoyl-L-lysine. Octanoyl-[acp] + Glycine cleavage system H <=> [Glycine cleavage system H]-N6-octanoyl-L-lysine + Acyl-carrier protein (R12428, EC 2.3.1.181). Catalysed by lipoyl(octanoyl) transferase: mlr1337.
Step 4: [Glycine cleavage system H]-N6-octanoyl-L-lysine => Dihydrolipoylprotein. [Glycine cleavage system H]-N6-octanoyl-L-lysine + [Fe-S] cluster scaffold protein carrying a [4Fe-4S]2+ cluster + 2 S-Adenosyl-L-methionine + 2 Reduced [2Fe-2S] ferredoxin + 8 H+ <=> Dihydrolipoylprotein + [Fe-S] cluster scaffold protein + 2 Hydrogen sulfide + 4 Fe2+ + 2 L-Methionine + 2 5'-Deoxyadenosine + 2 Oxidized [2Fe-2S] ferredoxin (R12424, EC 2.8.1.8). Catalysed by lipoyl synthase: mlr0392.

[Glycine cleavage system (module M00621, complete in this genome)]
Step 1: Glycine + Lipoylprotein <=> [Protein]-S8-aminomethyldihydrolipoyllysine + CO2 (R03425, EC 1.4.4.2). Catalysed by glycine cleavage system P protein (glycine dehydrogenase): mlr0885.
Step 2: [Protein]-S8-aminomethyldihydrolipoyllysine + Tetrahydrofolate <=> Dihydrolipoylprotein + 5,10-Methylenetetrahydrofolate + Ammonia (R04125, EC 2.1.2.10). Catalysed by glycine cleavage system T protein (aminomethyltransferase): mlr0883, mlr4790.
Step 3: Dihydrolipoylprotein <=> Lipoylprotein. Dihydrolipoylprotein + NAD+ <=> Lipoylprotein + NADH + H+ (R03815, EC 1.8.1.4). Catalysed by dihydrolipoyl dehydrogenase: mll4296, mll4470, mlr0388.
Step 4: From the substrate of step 2: Glycine + Tetrahydrofolate => Ammonia + 5,10-Methylenetetrahydrofolate. Glycine + Tetrahydrofolate + NAD+ <=> 5,10-Methylenetetrahydrofolate + Ammonia + CO2 + NADH + H+ (R01221, EC 1.4.1.27). Catalysed by glycine cleavage system P protein (glycine dehydrogenase): mlr0885; dihydrolipoyl dehydrogenase: mll4296, mll4470, mlr0388; glycine cleavage system T protein (aminomethyltransferase): mlr0883, mlr4790; glycine cleavage system H protein: mlr0884.

[Further reactions]
* Links Enzyme N6-(dihydrolipoyl)lysine + 2-Methylpropanoyl-CoA and [Dihydrolipoyllysine-residue (2-methylpropanoyl)transferase] S-(2-methylpropanoyl)dihydrolipoyllysine. 2-Methylpropanoyl-CoA + Enzyme N6-(dihydrolipoyl)lysine <=> CoA + [Dihydrolipoyllysine-residue (2-methylpropanoyl)transferase] S-(2-methylpropanoyl)dihydrolipoyllysine (R02662, EC 2.3.1.168). Catalysed by 2-oxoisovalerate dehydrogenase E2 component (dihydrolipoyl transacylase): mll4471.
* Links Enzyme N6-(dihydrolipoyl)lysine + (S)-2-Methylbutanoyl-CoA and [Dihydrolipoyllysine-residue (2-methylpropanoyl)transferase] S-(2-methylbutanoyl)dihydrolipoyllysine. (S)-2-Methylbutanoyl-CoA + Enzyme N6-(dihydrolipoyl)lysine <=> CoA + [Dihydrolipoyllysine-residue (2-methylpropanoyl)transferase] S-(2-methylbutanoyl)dihydrolipoyllysine (R03174, EC 2.3.1.168). Catalysed by 2-oxoisovalerate dehydrogenase E2 component (dihydrolipoyl transacylase): mll4471.
* Links Enzyme N6-(dihydrolipoyl)lysine + 3-Methylbutanoyl-CoA and [Dihydrolipoyllysine-residue (2-methylpropanoyl)transferase] S-(3-methylbutanoyl)dihydrolipoyllysine. 3-Methylbutanoyl-CoA + Enzyme N6-(dihydrolipoyl)lysine <=> CoA + [Dihydrolipoyllysine-residue (2-methylpropanoyl)transferase] S-(3-methylbutanoyl)dihydrolipoyllysine (R04097, EC 2.3.1.168). Catalysed by 2-oxoisovalerate dehydrogenase E2 component (dihydrolipoyl transacylase): mll4471.
* 2-Oxoglutarate + Thiamin diphosphate => 3-Carboxy-1-hydroxypropyl-ThPP. 2-Oxoglutarate + Thiamin diphosphate <=> 3-Carboxy-1-hydroxypropyl-ThPP + CO2 (R00621, EC 1.2.4.2). Catalysed by 2-oxoglutarate dehydrogenase E1 component: mll4301.
* 3-Carboxy-1-hydroxypropyl-ThPP + Enzyme N6-(lipoyl)lysine <=> [Dihydrolipoyllysine-residue succinyltransferase] S-succinyldihydrolipoyllysine + Thiamin diphosphate (R03316, EC 1.2.4.2). Catalysed by 2-oxoglutarate dehydrogenase E1 component: mll4301.
* Links Thiamin diphosphate + 3-Methyl-2-oxobutanoic acid and 2-Methyl-1-hydroxypropyl-ThPP. 3-Methyl-2-oxobutanoic acid + Thiamin diphosphate <=> 2-Methyl-1-hydroxypropyl-ThPP + CO2 (R07599, EC 1.2.4.4). Catalysed by 2-oxoisovalerate dehydrogenase E1 component subunit alpha: mll4473; 2-oxoisovalerate dehydrogenase E1 component subunit beta: mll4472.
* Links 2-Methyl-1-hydroxypropyl-ThPP + Enzyme N6-(lipoyl)lysine and Thiamin diphosphate + [Dihydrolipoyllysine-residue (2-methylpropanoyl)transferase] S-(2-methylpropanoyl)dihydrolipoyllysine. 2-Methyl-1-hydroxypropyl-ThPP + Enzyme N6-(lipoyl)lysine <=> [Dihydrolipoyllysine-residue (2-methylpropanoyl)transferase] S-(2-methylpropanoyl)dihydrolipoyllysine + Thiamin diphosphate (R07600, EC 1.2.4.4). Catalysed by 2-oxoisovalerate dehydrogenase E1 component subunit alpha: mll4473; 2-oxoisovalerate dehydrogenase E1 component subunit beta: mll4472.
* Links Thiamin diphosphate + 4-Methyl-2-oxopentanoate and 3-Methyl-1-hydroxybutyl-ThPP. 4-Methyl-2-oxopentanoate + Thiamin diphosphate <=> 3-Methyl-1-hydroxybutyl-ThPP + CO2 (R07601, EC 1.2.4.4). Catalysed by 2-oxoisovalerate dehydrogenase E1 component subunit alpha: mll4473; 2-oxoisovalerate dehydrogenase E1 component subunit beta: mll4472.
* Links 3-Methyl-1-hydroxybutyl-ThPP + Enzyme N6-(lipoyl)lysine and Thiamin diphosphate + [Dihydrolipoyllysine-residue (2-methylpropanoyl)transferase] S-(3-methylbutanoyl)dihydrolipoyllysine. 3-Methyl-1-hydroxybutyl-ThPP + Enzyme N6-(lipoyl)lysine <=> [Dihydrolipoyllysine-residue (2-methylpropanoyl)transferase] S-(3-methylbutanoyl)dihydrolipoyllysine + Thiamin diphosphate (R07602, EC 1.2.4.4). Catalysed by 2-oxoisovalerate dehydrogenase E1 component subunit alpha: mll4473; 2-oxoisovalerate dehydrogenase E1 component subunit beta: mll4472.
* Links Thiamin diphosphate + (S)-3-Methyl-2-oxopentanoic acid and 2-Methyl-1-hydroxybutyl-ThPP. (S)-3-Methyl-2-oxopentanoic acid + Thiamin diphosphate <=> 2-Methyl-1-hydroxybutyl-ThPP + CO2 (R07603, EC 1.2.4.4). Catalysed by 2-oxoisovalerate dehydrogenase E1 component subunit alpha: mll4473; 2-oxoisovalerate dehydrogenase E1 component subunit beta: mll4472.
* Links 2-Methyl-1-hydroxybutyl-ThPP + Enzyme N6-(lipoyl)lysine and Thiamin diphosphate + [Dihydrolipoyllysine-residue (2-methylpropanoyl)transferase] S-(2-methylbutanoyl)dihydrolipoyllysine. 2-Methyl-1-hydroxybutyl-ThPP + Enzyme N6-(lipoyl)lysine <=> [Dihydrolipoyllysine-residue (2-methylpropanoyl)transferase] S-(2-methylbutanoyl)dihydrolipoyllysine + Thiamin diphosphate (R07604, EC 1.2.4.4). Catalysed by 2-oxoisovalerate dehydrogenase E1 component subunit alpha: mll4473; 2-oxoisovalerate dehydrogenase E1 component subunit beta: mll4472.
* [Dihydrolipoyllysine-residue succinyltransferase] S-glutaryldihydrolipoyllysine => Enzyme N6-(dihydrolipoyl)lysine + Glutaryl-CoA. Glutaryl-CoA + Enzyme N6-(dihydrolipoyl)lysine <=> CoA + [Dihydrolipoyllysine-residue succinyltransferase] S-glutaryldihydrolipoyllysine (R02571, EC 2.3.1.61). Catalysed by 2-oxoglutarate dehydrogenase E2 component (dihydrolipoamide succinyltransferase): mll4300.
* [Dihydrolipoyllysine-residue succinyltransferase] S-succinyldihydrolipoyllysine => Succinyl-CoA + Enzyme N6-(dihydrolipoyl)lysine. Succinyl-CoA + Enzyme N6-(dihydrolipoyl)lysine <=> CoA + [Dihydrolipoyllysine-residue succinyltransferase] S-succinyldihydrolipoyllysine (R02570, EC 2.3.1.61). Catalysed by 2-oxoglutarate dehydrogenase E2 component (dihydrolipoamide succinyltransferase): mll4300.

[Modules complete in this genome]
* Glycine cleavage system (M00621)
* Pyruvate oxidation, pyruvate => acetyl-CoA (M00307)
* Lipoic acid biosynthesis, plants and bacteria, octanoyl-ACP => dihydrolipoyl-E2/H (M00881)
